Riboflavin biosynthesis in Oryza barthii

Class: Cofactor biosynthesis. Proteins placed by automatic annotation (unreviewed entries).

Sub-pathway: 5-amino-6-(D-ribitylamino)uracil from GTP
Step 1 of 4: GTP cyclohydrolase II (EC 3.5.4.25). Genes: OBART02G21420 (A0A0D3F6Q1), OBART05G19280 (A0A0D3G8L8), OBART08G18360 (A0A0D3H1G1)
  GTP + 4 H2O = 2,5-diamino-6-hydroxy-4-(5-phosphoribosylamino)-pyrimidine + formate + 2 phosphate + 3 H(+) [RHEA:23704]

Sub-pathway: riboflavin from 2-hydroxy-3-oxobutyl phosphate and 5-amino-6-(D-ribitylamino)uracil
Step 1 of 2: 6,7-dimethyl-8-ribityllumazine synthase (EC 2.5.1.78). Genes: OBART04G17430 (A0A0D3FXH8)
  (2S)-2-hydroxy-3-oxobutyl phosphate + 5-amino-6-(D-ribitylamino)uracil = 6,7-dimethyl-8-(1-D-ribityl)lumazine + phosphate + 2 H2O + H(+) [RHEA:26152]

Not placed at a step:
Other members. Genes: OBART03G01350 (A0A0D3FD10)
